Phosphotransferase system (PTS) - Diaphorobacter limosus
KEGG pathway dls02060
Organism: Diaphorobacter limosus (Prokaryotes > Bacteria > Betaproteobacteria > Diaphorobacter)
Projected from a reference pathway through KEGG orthologs, so not all of it need apply to this organism.
Class: Environmental Information Processing > Membrane transport

Interactions and regulation (reference wiring, genes placed by orthology):
Key: -> activation, -| inhibition, => induced expression, =| repressed expression, --- binding, -+- dissociation, ..> indirect effect, -/- lost interaction, ... state change.
ptsP -> P4826_11260 [ptsH] (phosphorylation)
Nitrogen is linked to P4826_14505 [ptsN] (relation type not given)

Genes:
ptsP (P4826_11255): (GenBank) phosphoenolpyruvate--protein phosphotransferase [K08483; EC 2.7.3.9]
P4826_11260: HPr family phosphocarrier protein [K02784]
P4826_14505: PTS sugar transporter subunit IIA [K02806; EC 2.7.1.-]
